Methyl-coenzyme M reduction in Methanothermus fervidus DSM 2088

Class: One-carbon metabolism. Proteins placed by automatic annotation (unreviewed entries).

Sub-pathway: methane from methyl-coenzyme M
Step 1 of 1: coenzyme-B sulfoethylthiotransferase (EC 2.8.4.1). Genes: Mfer_0784 (E3GZ51), Mfer_0785 (E3GZ52), Mfer_0788 (E3GZ55)
  coenzyme B + methyl-coenzyme M = coenzyme M-coenzyme B heterodisulfide + methane [RHEA:12532]
